Acetyl-CoA biosynthesis in Siculibacillus lacustris

Class: Metabolic intermediate biosynthesis. Proteins placed by automatic annotation (unreviewed entries).

Sub-pathway: acetyl-CoA from acetate
Step 1 of 2: acetate kinase (EC 2.7.2.1). Genes: ackA (EYW49_08630, A0A4Q9VSV4)
  acetate + ATP = acetyl phosphate + ADP [RHEA:11352]
Step 2 of 2: phosphate acetyltransferase (EC 2.3.1.8). Genes: EYW49_08635 (A0A4Q9VS22)
  acetyl-CoA + phosphate = acetyl phosphate + CoA [RHEA:19521]
